One subsystem of EMBL GEMs Bacillus fumarioli NBRC 102428, a genome-scale metabolic model of Bacillus fumarioli NBRC 102428: 9 reactions and 12 genes.
The model file names no subsystems; reactions are grouped by the subsystem or pathway that their identifiers have in BiGG, VMH, KEGG or MetaCyc, so a group may be only a fragment of its pathway.

1. Alanine racemase, EC 5.1.1.1
   L-Alanine <-> D-Alanine  (cytosol)
   Genes: WP_066369982.1 or WP_066371729.1

2. D-Amino acid dehydrogenase, EC 1.4.99.1
   D-Alanine + FAD + H2O -> FADH2 + Ammonium + Pyruvate  (cytosol)
   Genes: WP_066371643.1

3. L-alanine transaminase, EC 2.6.1.2
   2-Oxoglutarate + L-Alanine <-> L-Glutamate + Pyruvate  (cytosol)
   Genes: WP_066368683.1

4. Aspartate transaminase, EC 2.6.1.1
   2-Oxoglutarate + L-Aspartate <-> L-Glutamate + Oxaloacetate  (cytosol)
   Genes: WP_066369860.1

5. E L-alanine-alpha-keto acid aminotransferase, EC 2.6.1.12
   L-Alanine + Oxaloacetate <-> L-Aspartate + Pyruvate  (cytosol)
   Genes: WP_066368494.1

6. Asparagine synthase (glutamine-hydrolysing), EC 6.3.5.4
   L-Aspartate + ATP + L-Glutamine + H2O -> AMP + L-Asparagine + L-Glutamate + H+ + Diphosphate  (cytosol)
   Genes: WP_066366787.1 or WP_066367825.1

7. L-asparaginase, EC 3.5.1.38
   L-Asparagine + H2O -> L-Aspartate + Ammonium  (cytosol)
   Genes: WP_066367277.1

8. L-aspartate oxidase, EC 1.4.3.2
   L-Aspartate + H2O + O2 -> Hydrogen peroxide + Ammonium + Oxaloacetate  (cytosol)
   Genes: WP_066371209.1

9. L-aspartase, EC 4.3.1.1
   L-Aspartate -> Fumarate + Ammonium  (cytosol)
   Genes: WP_066367274.1 or WP_066371081.1

Subsystem: Alanine and Aspartate Metabolism